Organism: Enterovirga aerilata. Proteins placed by automatic annotation (unreviewed entries).

Member: phenylacetate--CoA ligase (EC 6.2.1.30). Genes: paaF (HJG44_04845, A0A849I5W7)
  2-phenylacetate + ATP + CoA = phenylacetyl-CoA + AMP + diphosphate [RHEA:20956]

Pathway: phenylacetate degradation (aromatic compound metabolism) in Enterovirga aerilata.
